# Protein biosynthesis > organelle machinery > mitochondrial ribosome > small ribosomal subunit proteome > component mtRPS13 or psRPS13

Organism: Schrenkiella parvula
Source: MapMan bin assignment (PLAZA 5.0)

Genes assigned to this bin (2):
- Sp5g32920
- Sp6g29730

Identifier: 17.7.1.2.11
Parent bin: Protein biosynthesis > organelle machinery > mitochondrial ribosome > small ribosomal subunit proteome
